ASCC3
Organism: Homo sapiens
Evidence: text mining, prediction, high-throughput screens or automatic expansion of pathway diagrams; not curated as such by hand
Identifier: Q8N3C0
Protein name: Activating signal cointegrator 1 complex subunit 3

Text-mined or predicted regulation:
1. FOXA1 (Hepatocyte nuclear factor 3-alpha) regulates transcription of ASCC3 [PAZAR, DoRothEA confidence D; PMID 21572391]
2. Transcription factors without a cited paper, each regulates transcription of ASCC3: CEBPA, CTCF, E2F4, EGR1, ETS1, GATA3, TFAP2C [PAZAR, DoRothEA confidence D]; STAT1 [ARACNe-GTEx, PAZAR, DoRothEA confidence D]